Pathway: Sesquiterpenoid and triterpenoid biosynthesis - Haloplanus aerogenes
KEGG pathway haer00909
Organism: Haloplanus aerogenes (Prokaryotes > Archaea > Methanobacteriota > Haloplanus)
Projected from a reference pathway through KEGG orthologs, so not all of it need apply to this organism.
Class: Metabolism > Metabolism of terpenoids and polyketides

Reactions:
* trans,trans-Farnesyl diphosphate => Presqualene diphosphate. 2 trans,trans-Farnesyl diphosphate <=> Diphosphate + Presqualene diphosphate (R00702, EC 2.5.1.21). Catalysed by farnesyl-diphosphate farnesyltransferase: DU502_05600.
* Presqualene diphosphate => Squalene. Presqualene diphosphate + NADPH + H+ <=> Diphosphate + Squalene + NADP+ (R02872, EC 2.5.1.21). Catalysed by farnesyl-diphosphate farnesyltransferase: DU502_05600.
